Aldosterone synthesis and secretion - Myotis davidii (David's myotis)
KEGG pathway myd04925
Organism: Myotis davidii (David's myotis) (Eukaryotes > Animals > Mammals > Chiroptera)
Genes are placed on KEGG's reference pathway by orthology. The organism may not use every step.
Class: Organismal Systems > Endocrine system

Interactions and regulation (reference wiring, genes placed by orthology)
- AGTR1 activates GNAQ/GNA11.
- GNAQ/GNA11 activates PLCB1 group (PLCB1, PLCB4, PLCB3, PLCB2).
- PLCB1 group activates D-myo-Inositol 1,4,5-trisphosphate and Diacylglycerol.
- PLCB1 group indirectly inhibits KCNK9.
- D-myo-Inositol 1,4,5-trisphosphate activates ITPR1/ITPR3.
- Diacylglycerol activates PRKCA group (PRKCA, PRKCB, PRKCG, PRKCE).
- PRKCA group acts indirectly on PRKD1/PRKD3/102753805 [PKD] (phosphorylation).
- PRKD1/PRKD3/102753805 [PKD] activates the complex of ATF1 + CREB1 group (CREB1, ATF2, ATF4, CREB3, CREB3L3, CREB3L1, CREB3L4, CREB3L2, CREB5, ATF6B) by phosphorylation.
- Calcium cation activates CALM1 group (CALM1, CALML4, CALM2, CALM3, CALML6, CALML3, CALML5, 102764405 [CALM]).
- CALM1 group activates CAMK1D group (CAMK1D, CAMK1, CAMK1G, CAMK2A, CAMK2D, CAMK2G, CAMK4).
- CAMK1D group activates the complex of ATF1 + CREB1 group by phosphorylation.
- NR4A2 induces expression of STAR.
- NR4A1 induces expression of STAR.
- CREB1 group induces expression of STAR.
- MC2R activates 102774843 [GNAS]/102775507 [GNAS].
- 102774843 [GNAS]/102775507 [GNAS] activates ADCY1 group (ADCY1, ADCY2, ADCY3, ADCY4, ADCY5, ADCY6, ADCY7, ADCY8, ADCY9).
- ADCY1 group activates 3',5'-Cyclic AMP.
- 3',5'-Cyclic AMP activates PRKACA/PRKACB/102759840 [PKA].
- PRKACA/PRKACB/102759840 [PKA] activates the complex of ATF1 + CREB1 group by phosphorylation.
- 3',5'-Cyclic GMP activates PDE2A.

Genes
- 102765728: cholesterol side-chain cleavage enzyme, mitochondrial [K00498; EC 1.14.15.6]
- ATP1A2 (102757270): sodium/potassium-transporting ATPase subunit alpha [K01539; EC 7.2.2.13]
- ATP1A4 (102757556): sodium/potassium-transporting ATPase subunit alpha [K01539; EC 7.2.2.13]
- ATP1A3 (102762810): sodium/potassium-transporting ATPase subunit alpha [K01539; EC 7.2.2.13]
- ATP1A1 (102770472): sodium/potassium-transporting ATPase subunit alpha [K01539; EC 7.2.2.13]
- ATP1B3 (102760424): sodium/potassium-transporting ATPase subunit beta [K01540]
- ATP1B4 (102761222): sodium/potassium-transporting ATPase subunit beta [K01540]
- ATP1B1 (102762820): sodium/potassium-transporting ATPase subunit beta [K01540]
- CALM1 (102754756): calmodulin 1 [K02183]
- CALML4 (102755062): calmodulin like 4 [K02183]
- CALM2 (102756281): calmodulin 2 [K02183]
- 102764405: calmodulin-like [K02183]
- CALM3 (102772033): calmodulin 3 [K02183]
- CALML6 (102772521): calmodulin like 6 [K02183]
- CALML3 (102772812): calmodulin like 3 [K02183]
- CALML5 (102773102): calmodulin like 5 [K02183]
- PRKCA (102765661): protein kinase C alpha [K02677; EC 2.7.11.13]
- AGTR1 (102772519): angiotensin II receptor type 1 [K04166]
- MC2R (102753039): melanocortin 2 receptor [K04200]
- 102759840: cGMP-dependent protein kinase 1 [K04345; EC 2.7.11.11]
- PRKACA (102772218): protein kinase cAMP-activated catalytic subunit alpha [K04345; EC 2.7.11.11]
- PRKACB (102773780): protein kinase cAMP-activated catalytic subunit beta [K04345; EC 2.7.11.11]
- ATF4 (102763654): activating transcription factor 4 [K04374]
- ATF2 (102761389): activating transcription factor 2 [K04450]
- NR4A1 (102764884): nuclear receptor subfamily 4 group A member 1 [K04465]
- CAMK2A (102764742): calcium/calmodulin dependent protein kinase II alpha [K04515; EC 2.7.11.17]
- CAMK2D (102765684): calcium/calmodulin dependent protein kinase II delta [K04515; EC 2.7.11.17]
- CAMK2G (102773049): calcium/calmodulin dependent protein kinase II gamma [K04515; EC 2.7.11.17]
- 102774843: guanine nucleotide-binding protein G(s) subunit alpha [K04632]
- 102775507: guanine nucleotide-binding protein G(s) subunit alpha [K04632]
- GNAQ (102760847): G protein subunit alpha q [K04634]
- GNA11 (102771954): G protein subunit alpha 11 [K04635]
- CACNA1C (102753812): calcium voltage-gated channel subunit alpha1 C [K04850]
- CACNA1D (102761441): calcium voltage-gated channel subunit alpha1 D [K04851]
- CACNA1F (102771414): calcium voltage-gated channel subunit alpha1 F [K04853]
- CACNA1G (102771111): calcium voltage-gated channel subunit alpha1 G [K04854]
- CACNA1I (102751301): calcium voltage-gated channel subunit alpha1 I [K04856]
- CACNA1S (102760374): calcium voltage-gated channel subunit alpha1 S [K04857]
- KCNK9 (102763134): potassium channel subfamily K member 9 [K04919]
- ITPR1 (102755292): inositol 1,4,5-trisphosphate receptor type 1 [K04958]
- ITPR3 (102764661): inositol 1,4,5-trisphosphate receptor type 3 [K04960]
- KCNJ5 (102758324): potassium voltage-gated channel subfamily J member 5 [K04999]
- ATP2B1 (102758321): ATPase plasma membrane Ca2+ transporting 1 [K05850; EC 7.2.2.10]
- ATP2B4 (102764572): ATPase plasma membrane Ca2+ transporting 4 [K05850; EC 7.2.2.10]
- ATP2B2 (102766714): ATPase plasma membrane Ca2+ transporting 2 [K05850; EC 7.2.2.10]
- ATP2B3 (102767971): ATPase plasma membrane Ca2+ transporting 3 [K05850; EC 7.2.2.10]
- PLCB1 (102751685): phospholipase C beta 1 [K05858; EC 3.1.4.11]
- PLCB4 (102751959): phospholipase C beta 4 [K05858; EC 3.1.4.11]
- PLCB3 (102755123): phospholipase C beta 3 [K05858; EC 3.1.4.11]
- PLCB2 (102760520): phospholipase C beta 2 [K05858; EC 3.1.4.11]
- CAMK4 (102761359): calcium/calmodulin dependent protein kinase IV [K05869; EC 2.7.11.17]
- CREB1 (102754892): cAMP responsive element binding protein 1 [K05870]
- 102753805: serine/threonine-protein kinase D2 [K06070; EC 2.7.11.13]
- PRKD1 (102760258): protein kinase D1 [K06070; EC 2.7.11.13]
- PRKD3 (102773686): protein kinase D3 [K06070; EC 2.7.11.13]
- LIPE (102764534): lipase E, hormone sensitive type [K07188; EC 3.1.1.79]
- ADCY1 (102759978): adenylate cyclase 1 [K08041; EC 4.6.1.1]
- ADCY2 (102774384): adenylate cyclase 2 [K08042; EC 4.6.1.1]
- ADCY3 (102757252): adenylate cyclase 3 [K08043; EC 4.6.1.1]
- ADCY4 (102762536): adenylate cyclase 4 [K08044; EC 4.6.1.1]
- ADCY5 (102760678): adenylate cyclase 5 [K08045; EC 4.6.1.1]
- ADCY6 (102766123): adenylate cyclase 6 [K08046; EC 4.6.1.1]
- ADCY7 (102764043): adenylate cyclase 7 [K08047; EC 4.6.1.1]
- ADCY8 (102765722): adenylate cyclase 8 [K08048; EC 4.6.1.1]
- ADCY9 (102760324): adenylate cyclase 9 [K08049; EC 4.6.1.1]
- NR4A2 (102764654): nuclear receptor subfamily 4 group A member 2 [K08558]
- CAMK1D (102756176): calcium/calmodulin dependent protein kinase ID [K08794; EC 2.7.11.17]
- CAMK1 (102760326): calcium/calmodulin dependent protein kinase I [K08794; EC 2.7.11.17]
- CAMK1G (102773078): calcium/calmodulin dependent protein kinase IG [K08794; EC 2.7.11.17]
- CREB5 (102769297): cAMP responsive element binding protein 5 [K09047]
- CREB3 (102762431): cAMP responsive element binding protein 3 [K09048]
- CREB3L3 (102764297): cAMP responsive element binding protein 3 like 3 [K09048]
- CREB3L1 (102768092): cAMP responsive element binding protein 3 like 1 [K09048]
- CREB3L4 (102772259): cAMP responsive element binding protein 3 like 4 [K09048]
- CREB3L2 (102773515): cAMP responsive element binding protein 3 like 2 [K09048]
- ATF6B (102767346): activating transcription factor 6 beta [K09049]
- ATF1 (102772738): activating transcription factor 1 [K09053]
- NPPA (102763515): natriuretic peptide A [K12334]
- LDLR (102771350): low density lipoprotein receptor [K12473]
- DAGLB (102759769): sn1-specific diacylglycerol lipase [K13806; EC 3.1.1.116]
- DAGLA (102772620): sn1-specific diacylglycerol lipase [K13806; EC 3.1.1.116]
- SCARB1 (102763990): scavenger receptor class B member 1 [K13885]
- ORAI1 (102775355): ORAI calcium release-activated calcium modulator 1 [K16056]
- STAR (102762073): steroidogenic acute regulatory protein, mitochondrial [K16931]
- PRKCE (102759931): protein kinase C epsilon [K18050; EC 2.7.11.13]
- PDE2A (102773138): phosphodiesterase 2A [K18283; EC 3.1.4.17]
- PRKCB (102757004): protein kinase C beta [K19662; EC 2.7.11.13]
- PRKCG (102756030): protein kinase C gamma [K19663; EC 2.7.11.13]
